# Citrate cycle (TCA cycle) - Salarchaeum sp. JOR-1
KEGG pathway salr00020
Organism: Salarchaeum sp. JOR-1 (Prokaryotes > Archaea > Methanobacteriota > Salarchaeum)
Derived from the reference map by orthology, which does not show that the pathway is active here.
Class: Metabolism > Carbohydrate metabolism

The citrate cycle (TCA cycle, Krebs cycle) is an important aerobic pathway for the final steps of the oxidation of carbohydrates and fatty acids. The cycle starts with acetyl-CoA, the activated form of acetate, derived from glycolysis and pyruvate oxidation for carbohydrates and from beta oxidation of fatty acids. The two-carbon acetyl group in acetyl-CoA is transferred to the four-carbon compound of oxaloacetate to form the six-carbon compound of citrate. In a series of reactions two carbons in citrate are oxidized to CO2 and the reaction pathway supplies NADH for use in the oxidative phosphorylation and other metabolic processes. The pathway also supplies important precursor metabolites including 2-oxoglutarate. At the end of the cycle the remaining four-carbon part is transformed back to oxaloacetate. According to the genome sequence data, many organisms seem to lack genes for the full cycle, but contain genes for specific segments.

[Citrate cycle (TCA cycle, Krebs cycle) (module M00009, complete in this genome)]
1) Acetyl-CoA + Oxaloacetate <=> Citrate. Citrate + CoA <=> Acetyl-CoA + H2O + Oxaloacetate (R00351, EC 2.3.3.1, 2.3.3.5). Catalysed by citrate synthase: FQU85_05640.
2) Citrate <=> Isocitrate. Citrate <=> cis-Aconitate + H2O (R01325, EC 4.2.1.3). Catalysed by aconitate hydratase: FQU85_03665. Then: Isocitrate <=> cis-Aconitate + H2O (R01900, EC 4.2.1.3). Catalysed by aconitate hydratase: FQU85_03665. Alternatively: Citrate <=> Isocitrate (R01324, EC 4.2.1.3). Catalysed by aconitate hydratase: FQU85_03665.
3) Isocitrate => 2-Oxoglutarate. Isocitrate + NADP+ <=> Oxalosuccinate + NADPH + H+ (R01899, EC 1.1.1.42). Catalysed by isocitrate dehydrogenase: icd (FQU85_07335). Then: Oxalosuccinate <=> 2-Oxoglutarate + CO2 (R00268, EC 1.1.1.42). Catalysed by isocitrate dehydrogenase: icd. Alternatively: Isocitrate + NADP+ <=> 2-Oxoglutarate + CO2 + NADPH + H+ (R00267, EC 1.1.1.42). Catalysed by isocitrate dehydrogenase: icd.
4) 2-Oxoglutarate + Enzyme N6-(lipoyl)lysine => [Dihydrolipoyllysine-residue succinyltransferase] S-succinyldihydrolipoyllysine. Reaction R00621 then R03316 or R01700. No gene is listed for this step.
5) [Dihydrolipoyllysine-residue succinyltransferase] S-succinyldihydrolipoyllysine <=> Succinyl-CoA + Enzyme N6-(dihydrolipoyl)lysine. Reaction R02570. No gene is listed for this step.
6) Enzyme N6-(dihydrolipoyl)lysine <=> Enzyme N6-(lipoyl)lysine. Enzyme N6-(dihydrolipoyl)lysine + NAD+ <=> Enzyme N6-(lipoyl)lysine + NADH + H+ (R07618, EC 1.8.1.4). Catalysed by dihydrolipoyl dehydrogenase: lpdA (FQU85_03995).
  Alternative to steps 4-5: 2-Oxoglutarate <=> Succinyl-CoA. 2 Reduced ferredoxin + Succinyl-CoA + CO2 + 2 H+ <=> 2 Oxidized ferredoxin + 2-Oxoglutarate + CoA (R01197, EC 1.2.7.11, 1.2.7.3). Catalysed by 2-oxoglutarate/2-oxoacid ferredoxin oxidoreductase subunit alpha: FQU85_11245; 2-oxoglutarate/2-oxoacid ferredoxin oxidoreductase subunit beta: FQU85_11240.
7) Succinyl-CoA <=> Succinate. ATP + Succinate + CoA <=> ADP + Orthophosphate + Succinyl-CoA (R00405, EC 6.2.1.5). Catalysed by succinyl-CoA synthetase alpha subunit: sucD (FQU85_12685); succinyl-CoA synthetase beta subunit: sucC (FQU85_12680). Alternatively: Succinyl-CoA + Acetate <=> Acetyl-CoA + Succinate (R10343, EC 2.8.3.18). Catalysed by succinyl-CoA:acetate CoA-transferase: FQU85_02900.
8) Succinate <=> Fumarate. Quinone + Succinate <=> Hydroquinone + Fumarate (R02164, EC 1.3.5.1). Catalysed by succinate dehydrogenase flavoprotein subunit: FQU85_12125; succinate dehydrogenase iron-sulfur subunit: FQU85_12130; succinate dehydrogenase cytochrome b subunit: sdhC (FQU85_12140); succinate dehydrogenase membrane anchor subunit: FQU85_12135.
9) Fumarate <=> (S)-Malate. (S)-Malate <=> Fumarate + H2O (R01082, EC 4.2.1.2). Catalysed by fumarate hydratase, class II: FQU85_09380.
10) (S)-Malate <=> Oxaloacetate. (S)-Malate + NAD+ <=> Oxaloacetate + NADH + H+ (R00342, EC 1.1.1.37). Catalysed by malate dehydrogenase: FQU85_04520.

[Pyruvate oxidation, pyruvate => acetyl-CoA (module M00307, complete in this genome)]
1) Pyruvate + Thiamin diphosphate => 2-(alpha-Hydroxyethyl)thiamine diphosphate. Pyruvate + Thiamin diphosphate <=> 2-(alpha-Hydroxyethyl)thiamine diphosphate + CO2 (R00014, EC 1.2.4.1). Catalysed by pyruvate dehydrogenase E1 component subunit alpha: pdhA (FQU85_03980); pyruvate dehydrogenase E1 component subunit beta: FQU85_03985.
2) 2-(alpha-Hydroxyethyl)thiamine diphosphate + Enzyme N6-(lipoyl)lysine <=> [Dihydrolipoyllysine-residue acetyltransferase] S-acetyldihydrolipoyllysine + Thiamin diphosphate (R03270, EC 1.2.4.1). Catalysed by pyruvate dehydrogenase E1 component subunit alpha: pdhA; pyruvate dehydrogenase E1 component subunit beta: FQU85_03985.
3) [Dihydrolipoyllysine-residue acetyltransferase] S-acetyldihydrolipoyllysine <=> Acetyl-CoA + Enzyme N6-(dihydrolipoyl)lysine. Acetyl-CoA + Enzyme N6-(dihydrolipoyl)lysine <=> CoA + [Dihydrolipoyllysine-residue acetyltransferase] S-acetyldihydrolipoyllysine (R02569, EC 2.3.1.12). Catalysed by pyruvate dehydrogenase E2 component (dihydrolipoyllysine-residue acetyltransferase): FQU85_03990.
  Alternative to steps 1-3: Pyruvate => Acetyl-CoA. Pyruvate + CoA + NAD+ <=> Acetyl-CoA + CO2 + NADH + H+ (R00209, EC 1.2.1.104). Catalysed by pyruvate dehydrogenase E1 component subunit alpha: pdhA; pyruvate dehydrogenase E1 component subunit beta: FQU85_03985; dihydrolipoyl dehydrogenase: lpdA; pyruvate dehydrogenase E2 component (dihydrolipoyllysine-residue acetyltransferase): FQU85_03990. Alternatively: 2 Reduced ferredoxin + Acetyl-CoA + CO2 + 2 H+ <=> 2 Oxidized ferredoxin + Pyruvate + CoA (R01196, EC 1.2.7.1, 1.2.7.11). Catalysed by pyruvate ferredoxin oxidoreductase alpha subunit: FQU85_08435; pyruvate ferredoxin oxidoreductase beta subunit: FQU85_08440; 2-oxoglutarate/2-oxoacid ferredoxin oxidoreductase subunit alpha: FQU85_11245; 2-oxoglutarate/2-oxoacid ferredoxin oxidoreductase subunit beta: FQU85_11240.
4) Enzyme N6-(dihydrolipoyl)lysine <=> Enzyme N6-(lipoyl)lysine. Reaction R07618 (lpdA), as in step 6 of module M00009.

[Further reactions]
  Oxaloacetate => Phosphoenolpyruvate. ATP + Oxaloacetate <=> ADP + Phosphoenolpyruvate + CO2 (R00341, EC 4.1.1.49). Catalysed by phosphoenolpyruvate carboxykinase (ATP): FQU85_09415.

[Compounds on the reference map, across all species]
Pyruvate; Acetyl-CoA; 2-Oxoglutarate; Oxaloacetate; Succinate; Thiamin diphosphate; Phosphoenolpyruvate; Succinyl-CoA; Fumarate; (S)-Malate; Citrate; Isocitrate; cis-Aconitate; 2-(alpha-Hydroxyethyl)thiamine diphosphate; Oxalosuccinate; 3-Carboxy-1-hydroxypropyl-ThPP; Enzyme N6-(lipoyl)lysine; Enzyme N6-(dihydrolipoyl)lysine; [Dihydrolipoyllysine-residue succinyltransferase] S-succinyldihydrolipoyllysine; [Dihydrolipoyllysine-residue acetyltransferase] S-acetyldihydrolipoyllysine

[Modules complete in this genome]
  Citrate cycle, first carbon oxidation, oxaloacetate => 2-oxoglutarate (M00010)
  Citrate cycle, second carbon oxidation, 2-oxoglutarate => oxaloacetate (M00011)
  Gluconeogenesis, oxaloacetate => fructose-6P (M00003)
  Citrate cycle (TCA cycle, Krebs cycle) (M00009)
  Pyruvate oxidation, pyruvate => acetyl-CoA (M00307)

[Related pathways]
  Glycolysis / Gluconeogenesis; Ascorbate and aldarate metabolism; Fatty acid biosynthesis; Fatty acid degradation; Oxidative phosphorylation; Arginine biosynthesis; Alanine, aspartate and glutamate metabolism; Valine, leucine and isoleucine degradation; Tyrosine metabolism; D-Amino acid metabolism; Glyoxylate and dicarboxylate metabolism
